Gluconeogenesis in Streptomyces mangrovisoli

Class: Carbohydrate biosynthesis. Proteins placed by automatic annotation (unreviewed entries).

Member: phosphoenolpyruvate carboxykinase (GTP) (EC 4.1.1.32). Genes: pckG (WN71_025345, A0A1J4NRR4)
  oxaloacetate + GTP = phosphoenolpyruvate + GDP + CO2 [RHEA:10388]
Member: fructose-bisphosphatase (EC 3.1.3.11). Genes: WN71_022590 (A0A1J4NTJ9)
  beta-D-fructose 1,6-bisphosphate + H2O = beta-D-fructose 6-phosphate + phosphate [RHEA:11064]
Member: glucose-6-phosphate isomerase (EC 5.3.1.9). Genes: pgi (WN71_027200, A0A1J4NU57)
  alpha-D-glucose 6-phosphate = beta-D-fructose 6-phosphate [RHEA:11816]
Member: triose-phosphate isomerase (EC 5.3.1.1). Genes: tpiA (WN71_004280, A0A1J4P472)
  D-glyceraldehyde 3-phosphate = dihydroxyacetone phosphate [RHEA:18585]
Member: pyruvate carboxylase (EC 6.4.1.1). Genes: WN71_011455 (A0A1J4P241)
  hydrogencarbonate + pyruvate + ATP = oxaloacetate + ADP + phosphate + H(+) [RHEA:20844]
